Organism: Vaccinium macrocarpon
Source: MapMan bin assignment (PLAZA 5.0)

Polyketide/acetate pathway (6):
vmacro00510, vmacro02745, vmacro04766, vmacro09193, vmacro10420, vmacro15505

Anthocyanidins (6):
vmacro01364, vmacro03739, vmacro10528, vmacro14016, vmacro17815, vmacro17816

Chalcones (3):
vmacro18392 vmacro15508 vmacro00505

Flavanones (2):
vmacro06890 vmacro07205

Dihydroflavonols (5):
vmacro04354, vmacro08261, vmacro04003, vmacro22890, vmacro18413

Flavonols (3):
vmacro00811 vmacro12431 vmacro12552

Flavonol glycosides (13):
vmacro20241, vmacro04860, vmacro04861, vmacro02022, vmacro13102, vmacro02020, vmacro13103, vmacro01292, vmacro04862, vmacro02023, vmacro13099, vmacro10467, vmacro01290

Aurones (2):
vmacro03841, vmacro15888

Isoflavonoids (1):
vmacro15325

MapMan bin: Secondary metabolism > phenolics > flavonoid biosynthesis
Identifier: 9.2.2
Parent bin: Secondary metabolism > phenolics
Child terms with annotated genes: Secondary metabolism > phenolics > flavonoid biosynthesis > polyketide/acetate pathway (6); Secondary metabolism > phenolics > flavonoid biosynthesis > anthocyanidins (6); Secondary metabolism > phenolics > flavonoid biosynthesis > chalcones (3); Secondary metabolism > phenolics > flavonoid biosynthesis > flavanones (2); Secondary metabolism > phenolics > flavonoid biosynthesis > dihydroflavonols (5); Secondary metabolism > phenolics > flavonoid biosynthesis > flavonols (3); Secondary metabolism > phenolics > flavonoid biosynthesis > flavonol glycosides (13); Secondary metabolism > phenolics > flavonoid biosynthesis > aurones (2); Secondary metabolism > phenolics > flavonoid biosynthesis > isoflavonoids (1)
